Secondary metabolism > terpenoids > methylerythritol phosphate (MEP) pathway > 4-diphosphocytidyl-2-C-methyl-D-erythritol kinase
Pisum sativum, MapMan bin assignment (PLAZA 5.0)

Identifier: 9.1.2.5
Parent bin: Secondary metabolism > terpenoids > methylerythritol phosphate (MEP) pathway

Genes assigned to this bin (1):
- Psat5g182280
